Nucleotide Salvage Pathway in Mycobacterium acapulcensis CSURP1424
Subsystem of EMBL GEMs Mycobacterium acapulcensis CSURP1424, a genome-scale metabolic model of Mycobacterium acapulcensis CSURP1424. It holds 86 reactions and 50 genes.
The model file names no subsystems; reactions are grouped by the subsystem or pathway that their identifiers have in BiGG, VMH, KEGG or MetaCyc, so a group may be only a fragment of its pathway.

- AMP + ATP <=> 2 ADP in the cytosol. Adenylate kinase (EC 2.7.4.3), encoded by WP_064400093.1.
- AMP + GTP <=> ADP + GDP in the cytosol. Adentylate kinase (GTP) (EC 2.7.4.4), encoded by WP_064400093.1.
- ATP => CAMP + Diphosphate in the cytosol. Adenylate cyclase (EC 4.6.1.1), encoded by WP_066807837.1 or WP_066807982.1 or WP_066808115.1 or WP_066809074.1 or WP_082693811.1 or WP_082694001.1.
- CAMP + H2O => AMP + H+ in the cytosol. 3',5'-cyclic-nucleotide phosphodiesterase (EC 3.1.4.53), encoded by WP_066810316.1.
- 2 ATP + H+ => P1,P4-Bis(5'-adenosyl) tetraphosphate + Diphosphate in the cytosol. Ap4A synthetase (EC 2.7.7), encoded by WP_066808930.1.
- P1,P4-Bis(5'-adenosyl) tetraphosphate + H2O => 2 ADP + 2 H+ in the cytosol. Ap4A hydrolase (EC 3.6.1.41), no gene assigned.
- ATP + H+ + H2O => ITP + Ammonium in the cytosol. ATP amine hydrolysis (spontaneous) (EC 3.5.4.18), spontaneous (no gene).
- AMP + ITP <=> ADP + IDP in the cytosol. Adentylate kinase (ITP), encoded by WP_064400093.1.
- H2O + ITP => H+ + IMP + Diphosphate in the cytosol. Nucleoside triphosphate pyrophosphorylase (itp) (EC 3.6.1.8), encoded by WP_066808126.1.
- H2O + IMP => Inosine + Phosphate in the cytosol. 5'-nucleotidase (IMP) (EC 3.1.3.5), encoded by WP_064427781.1.
- H2O + Inosine => Hypoxanthine + D-Ribose in the cytosol. Inosine hydrolase (EC 3.2.2.8), encoded by WP_099048045.1.
- H2O + Hypoxanthine + NAD+ => H+ + NADH + Xanthine in the cytosol. Hypoxanthine dehydrogenase (EC 1.17.1.4), encoded by WP_064399144.1.
- Phosphate + Xanthosine <=> Alpha-D-Ribose 1-phosphate + Xanthine in the cytosol. Purine-nucleoside phosphorylase (Xanthosine) (EC 2.4.2.1), encoded by WP_064394219.1.
- Adenosine + Phosphate <=> Adenine + Alpha-D-Ribose 1-phosphate in the cytosol. Purine-nucleoside phosphorylase (Adenosine) (EC 2.4.2.1), encoded by WP_064394219.1.
- Adenine + H+ + H2O => Hypoxanthine + Ammonium in the cytosol. Adenine deaminase (EC 3.5.4.2), encoded by WP_064418422.1.
- Hypoxanthine + 5-Phospho-alpha-D-ribose 1-diphosphate => IMP + Diphosphate in the cytosol. Hypoxanthine phosphoribosyltransferase (Hypoxanthine) (EC 2.4.2.8), encoded by WP_064399298.1.
- Inosine + Phosphate <=> Hypoxanthine + Alpha-D-Ribose 1-phosphate in the cytosol. Purine-nucleoside phosphorylase (Inosine) (EC 2.4.2.15), encoded by WP_064394219.1.
- Deoxyinosine + Phosphate <=> 2-Deoxy-D-ribose 1-phosphate + Hypoxanthine in the cytosol. Purine-nucleoside phosphorylase (Deoxyinosine) (EC 2.4.2.4), encoded by WP_064394219.1.
- Deoxyuridine + Phosphate <=> 2-Deoxy-D-ribose 1-phosphate + Uracil in the cytosol. Deoxyuridine phosphorylase (EC 2.4.2.4), no gene assigned.
- Deoxyadenosine + Phosphate <=> 2-Deoxy-D-ribose 1-phosphate + Adenine in the cytosol. Purine-nucleoside phosphorylase (Deoxyadenosine) (EC 2.4.2.1), encoded by WP_064394219.1.
- Deoxyguanosine + Phosphate <=> 2-Deoxy-D-ribose 1-phosphate + Guanine in the cytosol. Purine-nucleoside phosphorylase (Deoxyguanosine) (EC 2.4.2.4), encoded by WP_064394219.1.
- Phosphate + Thymidine <=> 2-Deoxy-D-ribose 1-phosphate + Thymine in the cytosol. Thymidine phosphorylase (EC 2.4.2.4), encoded by WP_066810450.1.
- Guanine + H+ + H2O => Ammonium + Xanthine in the cytosol. Guanine deaminase (EC 3.5.4.3), encoded by WP_064419000.1.
- H2O + NAD+ + Xanthine => H+ + NADH + Urate in the cytosol. Xanthine dehydrogenase (EC 1.17.1.4), encoded by WP_064399144.1 or WP_066808839.1.
- Guanosine + Phosphate <=> Guanine + Alpha-D-Ribose 1-phosphate in the cytosol. Purine-nucleoside phosphorylase (Guanosine) (EC 2.4.2.15), encoded by WP_064394219.1.
- Phosphate + Uridine <=> Alpha-D-Ribose 1-phosphate + Uracil in the cytosol. Pyrimidine-nucleoside phosphorylase (uracil) (EC 2.4.2.3), no gene assigned.
- 5-Phospho-alpha-D-ribose 1-diphosphate + Uracil => Diphosphate + UMP in the cytosol. Uracil phosphoribosyltransferase (EC 2.4.2.9), encoded by WP_064417116.1 or WP_064419136.1.
- H2O + UMP => Phosphate + Uridine in the cytosol. 5'-nucleotidase (UMP) (EC 3.1.3.5), encoded by WP_064427781.1 or WP_066810714.1.
- ATP + UMP <=> ADP + UDP in the cytosol. UMP kinase (EC 2.7.4.4), encoded by WP_064396501.1 or WP_082693889.1.
- ATP + CMP <=> ADP + CDP in the cytosol. Cytidylate kinase (CMP) (EC 2.7.4.25), encoded by WP_064396501.1.
- ATP + CDP <=> ADP + CTP in the cytosol. Nucleoside-diphosphate kinase (ATP:CDP) (EC 2.7.4.6), encoded by WP_064419716.1.
- CTP + H2O => CMP + H+ + Diphosphate in the cytosol. Nucleoside triphosphate pyrophosphorylase (ctp) (EC 3.6.1.8), encoded by WP_064399573.1 or WP_064426118.1 or WP_066808028.1.
- CTP + Reduced thioredoxin => DCTP + H2O + Oxidized thioredoxin in the cytosol. Ribonucleoside triphosphate reductase  CTP (EC 1.17.4.2), encoded by WP_064395502.1.
- DCTP + H+ + H2O => DUTP + Ammonium in the cytosol. DCTP deaminase (EC 3.5.4.13), encoded by WP_064346781.1.
- DUTP + H2O => DUMP + H+ + Diphosphate in the cytosol. DUTP diphosphatase (EC 3.6.1.23), encoded by WP_064395304.1.
- DUMP + H2O => Deoxyuridine + Phosphate in the cytosol. 5'-nucleotidase (dUMP) (EC 3.1.3.89), encoded by WP_064427781.1 or WP_066810714.1.
- DUMP + 5,10-Methylenetetrahydrofolate => 7,8-Dihydrofolate + DTMP in the cytosol. Thymidylate synthase (EC 2.1.1.45), encoded by WP_029104973.1 or WP_064394592.1 or WP_066809209.1.
- ATP + DTMP <=> ADP + DTDP in the cytosol. DTMP kinase (EC 2.7.4.9), encoded by WP_066810367.1.
- ATP + DTDP <=> ADP + DTTP in the cytosol. Nucleoside-diphosphate kinase (ATP:dTDP) (EC 2.7.4.6), encoded by WP_064419716.1.
- DTTP + H2O => DTMP + H+ + Diphosphate in the cytosol. Nucleoside triphosphate pyrophosphorylase (dttp) (EC 3.6.1.19), encoded by WP_064399573.1.
- DTMP + H2O => Phosphate + Thymidine in the cytosol. 5'-nucleotidase (dTMP) (EC 3.1.3.89), encoded by WP_064427781.1 or WP_066810714.1.
- ATP + Thymidine => ADP + DTMP + H+ in the cytosol. Thymidine kinase (ATP:thymidine) (EC 2.7.1.21), no gene assigned.
- ATP + DUDP <=> ADP + DUTP in the cytosol. Nucleoside-diphosphate kinase (ATP:dUDP) (EC 2.7.4.6), encoded by WP_064419716.1.
- ATP + DCDP <=> ADP + DCTP in the cytosol. Nucleoside-diphosphate kinase (ATP:dCDP) (EC 2.7.4.6), encoded by WP_064419716.1.
- DCTP + H2O => DCMP + H+ + Diphosphate in the cytosol. Nucleoside triphosphate pyrophosphorylase (dctp) (EC 3.6.1.65), encoded by WP_064399573.1 or WP_064426118.1 or WP_066808028.1.
- ATP + DCMP <=> ADP + DCDP in the cytosol. Cytidylate kinase (dCMP) (EC 2.7.4.25), encoded by WP_064396501.1.
- DCMP + H2O => Deoxycytidine + Phosphate in the cytosol. 5'-nucleotidase (dCMP) (EC 3.1.3.89), encoded by WP_064427781.1.
- CDP + Reduced thioredoxin => DCDP + H2O + Oxidized thioredoxin in the cytosol. Ribonucleoside-diphosphate reductase (CDP) (EC 1.17.4.1), encoded by WP_064394700.1 or WP_064395502.1 or (WP_066809467.1 and WP_082693704.1).
- 2 GTP => 2 Diphosphate + Cyclic diguanosine monophosphate in the cytosol. Diguanylate cyclase, encoded by WP_064399516.1 or WP_064426390.1 or WP_082693599.1 or WP_099047996.1.
- GTP + 2 H2O => GMP + 2 H+ + 2 Phosphate in the cytosol. GTP diphosphohydrolase (EC 3.6.1.5), encoded by WP_064395618.1.
- ATP + GMP <=> ADP + GDP in the cytosol. Guanylate kinase (GMP:ATP) (EC 2.7.4.8), encoded by WP_064425957.1.
- GMP + H2O => Guanosine + Phosphate in the cytosol. 5'-nucleotidase (GMP) (EC 3.1.3.5), encoded by WP_064427781.1.
- GTP + H+ + H2O => Ammonium + XTP in the cytosol. GTP amine hydrolysis (spontaneous), spontaneous (no gene).
- H2O + XTP => H+ + Diphosphate + Xanthosine 5'-phosphate in the cytosol. Nucleoside triphosphate pyrophosphorylase (xtp) (EC 3.6.1.66), encoded by WP_066808126.1.
- H2O + Xanthosine 5'-phosphate => Phosphate + Xanthosine in the cytosol. 5'-nucleotidase (XMP) (EC 3.1.3.5), encoded by WP_064427781.1.
- H2O + 5-Phosphoguanylyl(3->5)guanosine => 2 GMP + H+ in the cytosol. Linear diguanylate phosphodiesterase, no gene assigned.
- ATP + GDP <=> ADP + GTP in the cytosol. Nucleoside-diphosphate kinase (ATP:GDP) (EC 2.7.4.6), encoded by WP_064419716.1.
- ATP + UDP <=> ADP + UTP in the cytosol. Nucleoside-diphosphate kinase (ATP:UDP) (EC 2.7.4.6), encoded by WP_064419716.1.
- H2O + UTP => H+ + Diphosphate + UMP in the cytosol. Nucleoside triphosphate pyrophosphorylase (utp) (EC 3.6.1.8), encoded by WP_064399573.1.
- Reduced thioredoxin + UTP => DUTP + H2O + Oxidized thioredoxin in the cytosol. Ribonucleoside triphosphate reductase  UTP (EC 1.17.4.2), encoded by WP_064395502.1.
- ATP + H+ + Nicotinate D-ribonucleotide <=> Deamino-NAD+ + Diphosphate in the cytosol. Nicotinate-nucleotide adenylyltransferase (EC 2.7.7.18), encoded by WP_099047970.1.
- CMP + H2O => Cytidine + Phosphate in the cytosol. 5'-nucleotidase (CMP) (EC 3.1.3.91), encoded by WP_064427781.1.
- Cytidine + H+ + H2O => Ammonium + Uridine in the cytosol. Cytidine deaminase (EC 3.5.4.5), encoded by WP_066810452.1.
- AMP + H2O => Adenosine + Phosphate in the cytosol. 5'-nucleotidase (AMP) (EC 3.1.3.5), encoded by WP_064427781.1.
- Adenosine + H+ + H2O => Inosine + Ammonium in the cytosol. Adenosine deaminase (EC 3.5.4.4), encoded by WP_064394225.1.
- Adenosine + ATP => ADP + AMP + H+ in the cytosol. Adenosine kinase (EC 2.7.1.74), encoded by WP_064427964.1.
- GTP + H2O => GMP + H+ + Diphosphate in the cytosol. Nucleoside triphosphate pyrophosphorylase (gtp) (EC 3.6.1.8), encoded by WP_064399573.1.
- ATP + H2O => AMP + H+ + Diphosphate in the cytosol. Nucleoside triphosphate pyrophosphorylase (atp) (EC 3.6.1.8), encoded by WP_064399573.1.
- GTP + H2O => Guanosine + Inorganic triphosphate in the cytosol. Nucleoside triphosphate tripolyhydrolase, encoded by WP_066809958.1.
- ADP + Reduced thioredoxin => DADP + H2O + Oxidized thioredoxin in the cytosol. Ribonucleoside-diphosphate reductase (ADP) (EC 1.17.4.1), encoded by WP_064394700.1 or WP_064395502.1.
- ATP + DAMP <=> ADP + DADP in the cytosol. Deoxyadenylate kinase (EC 2.7.4.3), encoded by WP_064427827.1.
- ATP + DADP <=> ADP + DATP in the cytosol. Nucleoside-diphosphate kinase (ATP:dADP) (EC 2.7.4.6), encoded by WP_064419716.1.
- DATP + H+ + H2O => DITP + Ammonium in the cytosol. DATP amine hydrolysis (spontaneous), spontaneous (no gene).
- DITP + H2O => DIMP + H+ + Diphosphate in the cytosol. Nucleoside triphosphate pyrophosphorylase (ditp) (EC 3.6.1.66), encoded by WP_066808126.1.
- DIMP + H2O => Deoxyinosine + Phosphate in the cytosol. 5'-nucleotidase (dIMP), encoded by WP_064427781.1.
- DATP + H2O => DAMP + H+ + Diphosphate in the cytosol. Nucleoside triphosphate pyrophosphorylase (datp) (EC 3.6.1.19), encoded by WP_064399573.1.
- DAMP + H2O => Deoxyadenosine + Phosphate in the cytosol. 5'-nucleotidase (dAMP) (EC 3.1.3.89), encoded by WP_064427781.1.
- GDP + Reduced thioredoxin => DGDP + H2O + Oxidized thioredoxin in the cytosol. Ribonucleoside-diphosphate reductase (GDP) (EC 1.17.4.1), encoded by WP_064394700.1 or WP_064395502.1 or (WP_066809467.1 and WP_082693704.1).
- ATP + DGMP <=> ADP + DGDP in the cytosol. Deoxyguanylate kinase (dGMP:ATP) (EC 2.7.4.8), encoded by WP_064425957.1.
- ATP + DGDP <=> ADP + DGTP in the cytosol. Nucleoside-diphosphate kinase (ATP:dGDP) (EC 2.7.4.6), encoded by WP_064419716.1.
- DGTP + H2O => DGMP + H+ + Diphosphate in the cytosol. Nucleoside triphosphate pyrophosphorylase (dgtp) (EC 3.6.1.19), encoded by WP_064399573.1.
- DGMP + H2O => Deoxyguanosine + Phosphate in the cytosol. 5'-nucleotidase (dGMP) (EC 3.1.3.89), encoded by WP_064427781.1.
- DGTP + H2O => Deoxyguanosine + Inorganic triphosphate in the cytosol. Nucleoside triphosphate tripolyhydrolase (EC 3.1.5.1), encoded by WP_066809958.1.
- Reduced thioredoxin + UDP => DUDP + H2O + Oxidized thioredoxin in the cytosol. Ribonucleoside-diphosphate reductase (UDP) (EC 1.17.4.1), encoded by WP_064394700.1 or WP_064395502.1.
- ATP + Reduced thioredoxin => DATP + H2O + Oxidized thioredoxin in the cytosol. Ribonucleoside triphosphate reductase  ATP (EC 1.17.4.2), encoded by WP_064395502.1.
- GTP + Reduced thioredoxin => DGTP + H2O + Oxidized thioredoxin in the cytosol. Ribonucleoside triphosphate reductase  GTP (EC 1.17.4.2), encoded by WP_064395502.1.